BDNF
Organism: Callithrix jacchus

Receptors in cell-cell communication lists:
- NGFR: listed by ConnectomeDB2025; inferred from the human pair; PMID 15930396, 2157470
- NTRK2: listed by ConnectomeDB2025; inferred from the human pair; PMID 7644540, 7679912, 9312147